Selenocysteinyl-tRNA(Sec) biosynthesis in Brevibacillus laterosporus

Class: Aminoacyl-tRNA biosynthesis. Proteins placed by automatic annotation (unreviewed entries).

Sub-pathway: L-seryl-tRNA(Sec) from L-serine and tRNA(Sec)
Step 1 of 1: serine--tRNA ligase (EC 6.1.1.11). Genes: serS (EEL30_05845, A0A518V4K8)
  tRNA(Sec) + L-serine + ATP = L-seryl-tRNA(Sec) + AMP + diphosphate + H(+) [RHEA:42580]
  tRNA(Ser) + L-serine + ATP = L-seryl-tRNA(Ser) + AMP + diphosphate + H(+) [RHEA:12292]
